Tetrahydrofolate interconversion in Novosphingobium flavum

Class: One-carbon metabolism. Proteins placed by automatic annotation (unreviewed entries).

Member: glycine hydroxymethyltransferase (EC 2.1.2.1); D-alanine 2-hydroxymethyltransferase (EC 2.1.2.7). Genes: glyA (H7F51_04475, A0A7X1KL14)
  (6R)-5,10-methylene-5,6,7,8-tetrahydrofolate + glycine + H2O = (6S)-5,6,7,8-tetrahydrofolate + L-serine [RHEA:15481]
  (6R)-5,10-methylene-5,6,7,8-tetrahydrofolate + D-alanine + H2O = 2-methylserine + (6S)-5,6,7,8-tetrahydrofolate [RHEA:10064]
Member: methylenetetrahydrofolate reductase (NADH) (EC 1.5.1.54); methylenetetrahydrofolate reductase [NAD(P)H] (EC 1.5.1.20). Genes: H7F51_15865 (A0A7X1FU25), metF (H7F51_02555, A0A7X1KKC0), H7F51_10790 (A0A7X1KLW8), H7F51_14360 (A0A7X1KMJ6)
  (6S)-5-methyl-5,6,7,8-tetrahydrofolate + NAD(+) = (6R)-5,10-methylene-5,6,7,8-tetrahydrofolate + NADH + H(+) [RHEA:19821]
Member: methylenetetrahydrofolate dehydrogenase (NADP(+)) (EC 1.5.1.5); methenyltetrahydrofolate cyclohydrolase (EC 3.5.4.9). Genes: folD (H7F51_14340, A0A7X1FUQ8), folD (H7F51_15855, A0A7X1FV56), folD (H7F51_10780, A0A7X1KLW6), folD (H7F51_14760, A0A7X1KMV9)
  (6R)-5,10-methylene-5,6,7,8-tetrahydrofolate + NADP(+) = (6R)-5,10-methenyltetrahydrofolate + NADPH [RHEA:22812]
  (6R)-5,10-methenyltetrahydrofolate + H2O = (6R)-10-formyltetrahydrofolate + H(+) [RHEA:23700]
